Protoporphyrin-IX biosynthesis in Vagococcus entomophilus

Class: Porphyrin-containing compound metabolism. Proteins placed by automatic annotation (unreviewed entries).

Sub-pathway: protoporphyrin-IX from protoporphyrinogen-IX
Step 1 of 1: protoporphyrinogen IX dehydrogenase (quinone) (EC 1.3.5.3). Genes: hemG (CBF30_05715, A0A430AKS8)
  protoporphyrinogen IX + 3 a ubiquinone = protoporphyrin IX + 3 a ubiquinol [RHEA:63936]
  protoporphyrinogen IX + 3 a quinone = protoporphyrin IX + 3 a quinol [RHEA:65032]
  protoporphyrinogen IX + 3 a menaquinone = protoporphyrin IX + 3 a menaquinol [RHEA:27409]
